Organism: Brachypodium distachyon
Source: MapMan bin assignment (PLAZA 5.0)

Genes assigned to this bin (4):
LOC100825334, LOC100845315, LOC100823715, Bradi1g05251

MapMan bin: Chromatin organisation > post-translational histone modification > PRC1 bifunctional histone ubiquitination and methylation reader complex > associated factors > methylation reader (SHL/EBS)
Identifier: 12.3.6.2.1
Parent bin: Chromatin organisation > post-translational histone modification > PRC1 bifunctional histone ubiquitination and methylation reader complex > associated factors
